L-valine degradation I in Ectocarpus subulatus
Subsystem of phaeogem Ectocarpus subulatus, a genome-scale metabolic model of Ectocarpus subulatus. It holds 6 reactions and 34 genes.

1. 3-hydroxy-2-methylpropanoyl-CoA hydrolase
   H2O + (S)-3-hydroxy-isobutanoyl-CoA => (S)-3-hydroxy-isobutanoate + H+ + coenzyme A  (cytosol)
   Genes: (EsuBft605_9) or (EsuBft161_6) or (EsuBft4987_3) or (EsuBft1203_2) or (EsuBft91_23) or (EsuBft240_13) or (EsuBft175_9) or (EsuBft526_14) or (EsuBft1157_3) or (EsuBft327_5)

2. 3-hydroxyisobutyrate dehydrogenase
   (S)-3-hydroxy-isobutanoate + NAD+ => H+ + NADH + (S)-methylmalonate-semialdehyde  (cytosol)
   Genes: (EsuBft1627_5 and EsuBft1627_4) or (EsuBft466_8) or (EsuBft466_4) or (EsuBft446_4) or (EsuBft1627_4) or (EsuBft2319_2)

3. RXN-11213
   H2O + (S)-methylmalonate-semialdehyde + coenzyme A + NAD+ => hydrogencarbonate + NADH + H+ + propanoyl-CoA  (cytosol)
   Genes: (EsuBft1215_4) or (EsuBft531_16) or (EsuBft959_6) or (EsuBft1028_3 and EsuBft973_2 and EsuBft2718_3 and EsuBft450_14 and EsuBft1117_6 and EsuBft644_8) or (EsuBft2588_3)

4. L-Valine:2-oxoglutarate aminotransferase
   L-valine + 2-oxoglutarate <=> L-glutamate + 3-methyl-2-oxobutanoate  (cytosol)
   Genes: (EsuBft35_30) or (EsuBft35_28) or (EsuBft101_6) or (EsuBft35_33) or (EsuBft35_33 and EsuBft35_30) or (EsuBft35_29) or (EsuBft35_34)

5. 3-Methyl-2-oxobutanoate:NAD+ oxidoreductase
   coenzyme A + 3-methyl-2-oxobutanoate + NAD+ => isobutanoyl-CoA + CO2 + NADH  (cytosol)
   Genes: EsuBft356_2

6. isobutyryl-CoA dehydrogenase
   isobutanoyl-CoA + an oxidized electron-transfer flavoprotein + H+ => methylacrylyl-CoA + a reduced electron-transfer flavoprotein  (cytosol)
   Genes: EsuBft186_16

Genes: EsuBft356_2, EsuBft1627_5, EsuBft1627_4, EsuBft466_8, EsuBft466_4, EsuBft446_4, EsuBft2319_2, EsuBft605_9, EsuBft161_6, EsuBft4987_3, EsuBft1203_2, EsuBft91_23, EsuBft240_13, EsuBft175_9, EsuBft526_14, EsuBft1157_3, EsuBft327_5, EsuBft35_30, EsuBft35_28, EsuBft101_6, EsuBft35_33, EsuBft35_29, EsuBft35_34, EsuBft186_16, EsuBft1215_4, EsuBft531_16, EsuBft959_6, EsuBft1028_3, EsuBft973_2, EsuBft2718_3, EsuBft450_14, EsuBft1117_6, EsuBft644_8, EsuBft2588_3